# Pentose and glucuronate interconversions - Oceanithermus profundus
KEGG pathway opr00040
Organism: Oceanithermus profundus (Prokaryotes > Bacteria > Deinococcota > Oceanithermus)
Projected from a reference pathway through KEGG orthologs, so not all of it need apply to this organism.
Class: Metabolism > Carbohydrate metabolism

Reactions:
- Xylitol <=> D-Xylulose. Xylitol + NAD+ <=> D-Xylulose + NADH + H+ (R01896, EC 1.1.1.14). Catalysed by L-iditol 2-dehydrogenase: Ocepr_0364.
- D-Xylulose <=> D-Xylulose 5-phosphate. ATP + D-Xylulose <=> ADP + D-Xylulose 5-phosphate (R01639, EC 2.7.1.17). Catalysed by xylulokinase: Ocepr_2099.
- 2,5-Dioxopentanoate => 2-Oxoglutarate. 2,5-Dioxopentanoate + NAD+ + H2O <=> 2-Oxoglutarate + NADH + H+ (R11768, EC 1.2.1.-). Catalysed by alpha-ketoglutaric semialdehyde dehydrogenase: Ocepr_1159.
- 4-Deoxy-L-threo-hex-4-enopyranuronate <=> 5-Dehydro-4-deoxy-D-glucuronate (R13196, EC 4.2.99.25). Catalysed by unsaturated pyranuronate lyase: Ocepr_0017.
- D-Ribulose 5-phosphate <=> D-Xylulose 5-phosphate (R01529, EC 5.1.3.1). Catalysed by ribulose-phosphate 3-epimerase: Ocepr_0366, Ocepr_0783.
